Organism: Nocardiopsis flavescens. Proteins placed by automatic annotation (unreviewed entries).

Sub-pathway: spermidine from putrescine
Step 1 of 1: spermidine synthase (EC 2.5.1.16). Genes: speE (SAMN05421803_12268, A0A1M6T7J5)
  S-adenosyl 3-(methylsulfanyl)propylamine + putrescine = S-methyl-5'-thioadenosine + spermidine + H(+) [RHEA:12721]

Pathway: spermidine biosynthesis (amine and polyamine biosynthesis) in Nocardiopsis flavescens.
